Organism: Roseimicrobium ORNL1, genome GCF_011044495.1 (Verrucomicrobiota); 6 of 7 orthologous groups of one pathway present.

- SsuD, Pyrimidine monooxygenase RutA (COG2141; EC 1.14.99.46): G5S37_RS00380 (WP_165199618.1, 352 aa), G5S37_RS18395 (WP_165205917.1, 345 aa), G5S37_RS24625 (WP_165207569.1, 387 aa)
  (1) uracil + FMNH2 + NADH + O2 = (Z)-3-ureidoacrylate + FMN + NAD(+) + H2O + H(+). (2) thymine + FMNH2 + NADH + O2 = (Z)-2-methylureidoacrylate + FMN + NAD(+) + H2O + H(+)
- PncA, Ureidoacrylate amidohydrolase (COG1335; EC 3.5.1.110): G5S37_RS02795 (WP_165200595.1, 225 aa), G5S37_RS08420 (WP_165202673.1, 224 aa), G5S37_RS08430 (WP_165202677.1, 226 aa), G5S37_RS28665 (WP_165209291.1, 211 aa)
  (1) (Z)-3-ureidoacrylate + H2O + H(+) = (Z)-3-aminoacrylate + NH4(+) + CO2. (2) (Z)-2-methylureidoacrylate + H2O + H(+) = (Z)-2-methylaminoacrylate + NH4(+) + CO2
- RidA, Enamine deaminase RidA (COG0251; EC 3.5.99.10): G5S37_RS03955 (WP_165201057.1, 126 aa), G5S37_RS23500 (WP_165207258.1, 161 aa), G5S37_RS28315 (WP_165209080.1, 127 aa)
  (1) 2-iminobutanoate + H2O = 2-oxobutanoate + NH4(+). (2) 2-iminopropanoate + H2O = pyruvate + NH4(+)
- NfnB, Malonic semialdehyde reductase (COG0778; EC 1.1.1.298): G5S37_RS04035 (WP_165201089.1, 217 aa), G5S37_RS17210 (WP_165205693.1, 200 aa)
  3-hydroxypropanoate + NADP(+) = 3-oxopropanoate + NADPH + H(+)
- YdfG, 3-hydroxy acid dehydrogenase (COG4221; 1.1.1.298;EC 1.1.1.381): G5S37_RS10205 (WP_165203373.1, 246 aa), G5S37_RS15205 (WP_165205324.1, 285 aa), G5S37_RS15645 (WP_113962205.1, 281 aa), G5S37_RS19020 (WP_165206031.1, 276 aa)
  3-hydroxypropanoate + NADP(+) = 3-oxopropanoate + NADPH + H(+); L-allo-threonine + NADP(+) = aminoacetone + CO2 + NADPH
- RutF, NADH-flavin reductase (COG1853; EC 1.5.1.42): G5S37_RS29530 (WP_165209739.1, 214 aa)
  FMNH2 + NAD(+) = FMN + NADH + 2 H(+)
Not found in this genome: UraA (COG2233)

Pathway or system: Pyrimidine degradation.
